Organism: Mycetomoellerius zeteki. Proteins placed by automatic annotation (unreviewed entries).

Member: tRNA (guanine(46)-N(7))-methyltransferase (EC 2.1.1.33). Genes: ALC60_12227 (A0A151WLQ4)
  guanosine(46) in tRNA + S-adenosyl-L-methionine = N(7)-methylguanosine(46) in tRNA + S-adenosyl-L-homocysteine [RHEA:42708]
Other members. Genes: ALC60_04928 (A0A151X753)

Pathway: N(7)-methylguanine-tRNA biosynthesis (trna modification) in Mycetomoellerius zeteki.
